Murein Biosynthesis in Asaccharospora irregularis DSM 2635
Subsystem of EMBL GEMs Asaccharospora irregularis DSM 2635, a genome-scale metabolic model of Asaccharospora irregularis DSM 2635. It holds 12 reactions and 5 genes.
The model file names no subsystems; reactions are grouped by the subsystem or pathway that their identifiers have in BiGG, VMH, KEGG or MetaCyc, so a group may be only a fragment of its pathway.

reaction | equation | compartment | EC | gene rule | PMID
Murein D,D-carboxypeptidase (murein5p3p) (periplasm) | H2O + Two linked disacharide pentapeptide and tripeptide murein units (uncrosslinked, middle of chain) => D-Alanine + Two linked disacharide tetrapeptide and tripeptide murein units (uncrosslinked, middle of chain) | periplasm | 3.4.16.4 | WP_073127563.1 | -
Murein L,D-carboxypeptidase (murein4p3p) (periplasm) | H2O + Two linked disacharide tetrapeptide and tripeptide murein units (uncrosslinked, middle of chain) => D-Alanine + Two linked disacharide tripeptide murein units (uncrosslinked, middle of chain) | periplasm | 3.4.17.13 | - | -
Murein polymerizing transglycosylase | 2 Undecaprenyl-diphospho-N-acetylmuramoyl-(N-acetylglucosamine)-L-ala-D-glu-meso-2,6-diaminopimeloyl-D-ala-D-ala [cytosol] => 2 H+ [cytosol] + 2 Undecaprenyl diphosphate [cytosol] + Two linked disacharide pentapeptide murein units (uncrosslinked, middle of chain) [periplasm] | several | - | WP_073124803.1 or WP_073124938.1 or (WP_073124938.1 and WP_073126193.1) | -
Murein crosslinking transpeptidase 1A:(A2pm->D-ala) (periplasm) | Two linked disacharide pentapeptide murein units (uncrosslinked, middle of chain) => D-Alanine + Two disacharide linked murein units, pentapeptide crosslinked tetrapeptide (A2pm->D-ala) (middle of chain) | periplasm | - | WP_073124938.1 or WP_073125838.1 | -
Murein D,D-carboxypeptidase (murein5px4p) (periplasm) | H2O + Two disacharide linked murein units, pentapeptide crosslinked tetrapeptide (A2pm->D-ala) (middle of chain) => D-Alanine + Two disacharide linked murein units, tetrapeptide corsslinked tetrapeptide (A2pm->D-ala) (middle of chain) | periplasm | 3.4.16.4 | WP_073127563.1 | -
Murein crosslinking transpeptidase 1B:(A2pm->A2pm) (periplasm) | Two linked disacharide pentapeptide murein units (uncrosslinked, middle of chain) => D-Alanyl-D-alanine + Two disacharide linked murein units, pentapeptide corsslinked tripeptide (A2pm->A2pm) (middle of chain) | periplasm | - | WP_073124938.1 or WP_073125838.1 | -
Murein D,D-carboxypeptidase (murein5p5p) (periplasm) | H2O + Two linked disacharide pentapeptide murein units (uncrosslinked, middle of chain) => D-Alanine + Two linked disacharide pentapeptide and tetrapeptide murein units (uncrosslinked, middle of chain) | periplasm | 3.4.16.4 | WP_073127563.1 | -
Murein D,D-carboxypeptidase (murein5p4p) (periplasm) | H2O + Two linked disacharide pentapeptide and tetrapeptide murein units (uncrosslinked, middle of chain) => D-Alanine + Two linked disacharide tetrapeptide murein units (uncrosslinked, middle of chain) | periplasm | 3.4.16.4 | WP_073127563.1 | -
Murein L,D-carboxypeptidase (murein4p4p) (periplasm) | H2O + Two linked disacharide tetrapeptide murein units (uncrosslinked, middle of chain) => D-Alanine + Two linked disacharide tetrapeptide and tripeptide murein units (uncrosslinked, middle of chain) | periplasm | 3.4.17.13 | - | -
Murein polymerizing transglycosylase 2 (three linked units) | Undecaprenyl-diphospho-N-acetylmuramoyl-(N-acetylglucosamine)-L-ala-D-glu-meso-2,6-diaminopimeloyl-D-ala-D-ala [cytosol] + Two linked disacharide pentapeptide murein units (uncrosslinked, middle of chain) [periplasm] => H+ [cytosol] + Undecaprenyl diphosphate [cytosol] + Three linked disacharide pentapeptide murein units (uncrosslinked, middle of chain) [periplasm] | several | - | WP_073124938.1 or (WP_073124938.1 and WP_073126193.1) | -
Murein crosslinking transpeptidase 1A:(A2pm->D-ala) (periplasm) | Three linked disacharide pentapeptide murein units (uncrosslinked, middle of chain) => 2 D-Alanine + Three disacharide linked murein units (pentapeptide crosslinked tetrapeptide (A2pm->D-ala) tetrapeptide corsslinked tetrapeptide (A2pm->D-ala)) (middle of chain) | periplasm | - | WP_073124938.1 or WP_073125838.1 | -
Murein D,D-carboxypeptidase (murein5px4px4p) (periplasm) | H2O + Three disacharide linked murein units (pentapeptide crosslinked tetrapeptide (A2pm->D-ala) tetrapeptide corsslinked tetrapeptide (A2pm->D-ala)) (middle of chain) => D-Alanine + Three disacharide linked murein units (tetrapeptide crosslinked tetrapeptide (A2pm->D-ala) & tetrapeptide corsslinked tetrapeptide (A2pm->D-ala)) (middle of chain) | periplasm | 3.4.16.4 | WP_073127563.1 | -